# Naphthalene degradation - Brochothrix thermosphacta
KEGG pathway bths00626
Organism: Brochothrix thermosphacta (Prokaryotes > Bacteria > Bacilli > Brochothrix)
Derived from the reference map by orthology, which does not show that the pathway is active here.
Class: Metabolism > Xenobiotics biodegradation and metabolism

Reactions:
- 1-Hydroxymethylnaphthalene => 1-Naphthaldehyde. 1-Hydroxymethylnaphthalene + NAD+ <=> 1-Naphthaldehyde + NADH + H+ (R06917, EC 1.1.1.1). Catalysed by alcohol dehydrogenase, propanol-preferring: CNY62_11480.
- (2-Naphthyl)methanol => 2-Naphthaldehyde. (2-Naphthyl)methanol + NAD+ <=> 2-Naphthaldehyde + NADH + H+ (R06927, EC 1.1.1.1). Catalysed by alcohol dehydrogenase, propanol-preferring: CNY62_11480.
